GMP biosynthesis in Thermodesulfobium acidiphilum

Class: Purine metabolism. Proteins placed by automatic annotation (unreviewed entries).

Sub-pathway: GMP from XMP (L-Gln route)
Step 1 of 1: GMP synthase (glutamine-hydrolyzing) (EC 6.3.5.2). Genes: guaA (TDSAC_1264, A0A2R4W1M7)
  XMP + L-glutamine + ATP + H2O = GMP + L-glutamate + AMP + diphosphate + 2 H(+) [RHEA:11680]
